# Pyruvate metabolism - Kazachstania africana
KEGG pathway kaf00620
Organism: Kazachstania africana (Eukaryotes > Fungi > Ascomycetes > Saccharomycetes)
Genes are placed on KEGG's reference pathway by orthology. The organism may not use every step.
Class: Metabolism > Carbohydrate metabolism

Pyruvate oxidation, pyruvate => acetyl-CoA (module M00307, complete in this genome):
(1) Pyruvate + Thiamin diphosphate => 2-(alpha-Hydroxyethyl)thiamine diphosphate. Pyruvate + Thiamin diphosphate <=> 2-(alpha-Hydroxyethyl)thiamine diphosphate + CO2 (R00014, EC 1.2.4.1). Catalysed by pyruvate dehydrogenase E1 component subunit alpha: KAFR0B02640 (KAFR_0B02640); pyruvate dehydrogenase E1 component subunit beta: KAFR0G02240 (KAFR_0G02240).
(2) 2-(alpha-Hydroxyethyl)thiamine diphosphate + Enzyme N6-(lipoyl)lysine <=> [Dihydrolipoyllysine-residue acetyltransferase] S-acetyldihydrolipoyllysine + Thiamin diphosphate (R03270, EC 1.2.4.1). Catalysed by pyruvate dehydrogenase E1 component subunit alpha: KAFR0B02640; pyruvate dehydrogenase E1 component subunit beta: KAFR0G02240.
(3) [Dihydrolipoyllysine-residue acetyltransferase] S-acetyldihydrolipoyllysine <=> Acetyl-CoA + Enzyme N6-(dihydrolipoyl)lysine. Acetyl-CoA + Enzyme N6-(dihydrolipoyl)lysine <=> CoA + [Dihydrolipoyllysine-residue acetyltransferase] S-acetyldihydrolipoyllysine (R02569, EC 2.3.1.12). Catalysed by pyruvate dehydrogenase E2 component (dihydrolipoyllysine-residue acetyltransferase): KAFR0J00860 (KAFR_0J00860).
* Alternative to steps 1-3: Pyruvate => Acetyl-CoA. Pyruvate + CoA + NAD+ <=> Acetyl-CoA + CO2 + NADH + H+ (R00209, EC 1.2.1.104). Catalysed by pyruvate dehydrogenase E1 component subunit alpha: KAFR0B02640; pyruvate dehydrogenase E1 component subunit beta: KAFR0G02240; dihydrolipoyl dehydrogenase: KAFR0D01070 (KAFR_0D01070); pyruvate dehydrogenase E2 component (dihydrolipoyllysine-residue acetyltransferase): KAFR0J00860.
(4) Enzyme N6-(dihydrolipoyl)lysine <=> Enzyme N6-(lipoyl)lysine. Enzyme N6-(dihydrolipoyl)lysine + NAD+ <=> Enzyme N6-(lipoyl)lysine + NADH + H+ (R07618, EC 1.8.1.4). Catalysed by dihydrolipoyl dehydrogenase: KAFR0D01070.

Further reactions:
* Oxaloacetate <=> (S)-Malate. (S)-Malate + NAD+ <=> Oxaloacetate + NADH + H+ (R00342, EC 1.1.1.37). Catalysed by malate dehydrogenase: KAFR0C01710 (KAFR_0C01710), KAFR0C03960 (KAFR_0C03960), KAFR0F02690 (KAFR_0F02690).
* Phosphoenolpyruvate => Pyruvate. ATP + Pyruvate <=> ADP + Phosphoenolpyruvate (R00200, EC 2.7.1.40). Catalysed by pyruvate kinase: KAFR0K00510 (KAFR_0K00510).
* Acetyl-CoA => Acetate. Acetyl-CoA + H2O <=> CoA + Acetate (R00227, EC 3.1.2.1). Catalysed by acetyl-CoA hydrolase: KAFR0C02850 (KAFR_0C02850).
* Acetate <=> Acetyl adenylate. ATP + Acetate <=> Diphosphate + Acetyl adenylate (R00316, EC 6.2.1.1). Catalysed by acetyl-CoA synthetase: KAFR0B05980 (KAFR_0B05980), KAFR0I00210 (KAFR_0I00210).
* Acetyl adenylate <=> Acetyl-CoA. Acetyl adenylate + CoA <=> AMP + Acetyl-CoA (R00236, EC 6.2.1.1). Catalysed by acetyl-CoA synthetase: KAFR0B05980, KAFR0I00210.
* Acetyl-CoA => Acetoacetyl-CoA. 2 Acetyl-CoA <=> CoA + Acetoacetyl-CoA (R00238, EC 2.3.1.9). Catalysed by acetyl-CoA C-acetyltransferase: KAFR0H01560 (KAFR_0H01560).
* Acetyl-CoA => (R)-2-Hydroxybutane-1,2,4-tricarboxylate. Acetyl-CoA + H2O + 2-Oxoglutarate <=> (R)-2-Hydroxybutane-1,2,4-tricarboxylate + CoA (R00271, EC 2.3.3.14). Catalysed by homocitrate synthase: KAFR0B01160 (KAFR_0B01160).
* Acetyl-CoA => (S)-Malate. (S)-Malate + CoA <=> Acetyl-CoA + H2O + Glyoxylate (R00472, EC 2.3.3.9). Catalysed by malate synthase: KAFR0B04610 (KAFR_0B04610).
* (S)-Malate <=> Pyruvate. (S)-Malate + NAD+ <=> Pyruvate + CO2 + NADH + H+ (R00214, EC 1.1.1.38). Catalysed by malate dehydrogenase (oxaloacetate-decarboxylating): KAFR0D03620 (KAFR_0D03620).
* Pyruvate => Oxaloacetate. ATP + Pyruvate + HCO3- <=> ADP + Orthophosphate + Oxaloacetate (R00344, EC 6.4.1.1). Catalysed by pyruvate carboxylase: KAFR0A04660 (KAFR_0A04660), KAFR0G02260 (KAFR_0G02260).
* Acetyl-CoA => Malonyl-CoA. ATP + Acetyl-CoA + HCO3- <=> ADP + Orthophosphate + Malonyl-CoA (R00742, EC 6.4.1.2). Catalysed by acetyl-CoA carboxylase / biotin carboxylase 1: KAFR0J02440 (KAFR_0J02440).
* Acetyl-CoA => alpha-Isopropylmalate. alpha-Isopropylmalate + CoA <=> Acetyl-CoA + 3-Methyl-2-oxobutanoic acid + H2O (R01213, EC 2.3.3.13). Catalysed by 2-isopropylmalate synthase: KAFR0J02010 (KAFR_0J02010).
* Pyruvate => (R)-Lactate. Pyruvate + (R)-2-Hydroxyglutarate <=> (R)-Lactate + 2-Oxoglutarate (R11593, EC 1.1.99.40). Catalysed by (R)-2-hydroxyglutarate---pyruvate transhydrogenase: KAFR0L01170 (KAFR_0L01170).
* Oxaloacetate <=> Phosphoenolpyruvate. ATP + Oxaloacetate <=> ADP + Phosphoenolpyruvate + CO2 (R00341, EC 4.1.1.49). Catalysed by phosphoenolpyruvate carboxykinase (ATP): KAFR0H00160 (KAFR_0H00160).
* Phosphoenolpyruvate => Pyruvate. Nucleoside triphosphate + Pyruvate <=> NDP + Phosphoenolpyruvate (R02320, EC 2.7.1.40). Catalysed by pyruvate kinase: KAFR0K00510.
* (S)-Malate <=> Fumarate. (S)-Malate <=> Fumarate + H2O (R01082, EC 4.2.1.2). Catalysed by fumarate hydratase, class II: KAFR0B06520 (KAFR_0B06520).
* (S)-Lactate => Pyruvate. (S)-Lactate + 2 Ferricytochrome c <=> Pyruvate + 2 Ferrocytochrome c + 2 H+ (R00196, EC 1.1.2.3). Catalysed by L-lactate dehydrogenase (cytochrome): KAFR0I00520 (KAFR_0I00520).
* Ethanol <=> Acetaldehyde. Ethanol + NADP+ <=> Acetaldehyde + NADPH + H+ (R00746, EC 1.1.1.2). Catalysed by alcohol dehydrogenase (NADP+): KAFR0A08730 (KAFR_0A08730), KAFR0B00190 (KAFR_0B00190), KAFR0C01550 (KAFR_0C01550), KAFR0H03770 (KAFR_0H03770).
* Acetaldehyde <=> Acetate. Acetaldehyde + NAD+ + H2O <=> Acetate + NADH + H+ (R00710, EC 1.2.1.3). Catalysed by aldehyde dehydrogenase (NAD+): KAFR0A00560 (KAFR_0A00560), KAFR0A01210 (KAFR_0A01210), KAFR0B04820 (KAFR_0B04820), KAFR0C04880 (KAFR_0C04880), KAFR0L01040 (KAFR_0L01040).
* Ethanol <=> Acetaldehyde. Ethanol + NAD+ <=> Acetaldehyde + NADH + H+ (R00754, EC 1.1.1.1). Catalysed by S-(hydroxymethyl)glutathione dehydrogenase / alcohol dehydrogenase: KAFR0B00880 (KAFR_0B00880); alcohol dehydrogenase, propanol-preferring: KAFR0A00790 (KAFR_0A00790), KAFR0G01420 (KAFR_0G01420), KAFR0L02000 (KAFR_0L02000), KAFR0L02010 (KAFR_0L02010).
* (R)-S-Lactoylglutathione => (R)-Lactate. (R)-S-Lactoylglutathione + H2O <=> Glutathione + (R)-Lactate (R01736, EC 3.1.2.6). Catalysed by hydroxyacylglutathione hydrolase: KAFR0C06030 (KAFR_0C06030).
* Methylglyoxal <=> (S)-Lactaldehyde. (S)-Lactaldehyde + NADP+ <=> Methylglyoxal + NADPH + H+ (R02260, EC 1.1.1.283). Catalysed by NADPH-dependent methylglyoxal reductase: KAFR0A08710 (KAFR_0A08710), KAFR0A08720 (KAFR_0A08720), KAFR0C00150 (KAFR_0C00150).
* Methylglyoxal => (R)-Lactate. (R)-Lactate <=> Methylglyoxal + H2O (R09796, EC 4.2.1.130). Catalysed by D-lactate dehydratase: KAFR0C00500 (KAFR_0C00500), KAFR0I02470 (KAFR_0I02470), KAFR0K01480 (KAFR_0K01480).
* (R)-S-Lactoylglutathione <=> Methylglyoxal. (R)-S-Lactoylglutathione <=> Glutathione + Methylglyoxal (R02530, EC 4.4.1.5). Catalysed by lactoylglutathione lyase: KAFR0A06710 (KAFR_0A06710).

Modules complete in this genome:
* Pyruvate oxidation, pyruvate => acetyl-CoA (M00307)
